Coenzyme A biosynthesis in Methylobacterium durans

Class: Cofactor biosynthesis. Proteins placed by automatic annotation (unreviewed entries).

Sub-pathway: CoA from (R)-pantothenate
Step 1 of 5: pantothenate kinase (EC 2.7.1.33). Genes: coaA (DK389_00550, A0A2U8WDU0)
  (R)-pantothenate + ATP = (R)-4'-phosphopantothenate + ADP + H(+) [RHEA:16373]
Step 4 of 5: pantetheine-phosphate adenylyltransferase (EC 2.7.7.3). Genes: coaD (DK389_00470, A0A2U8VZS9)
  (R)-4'-phosphopantetheine + ATP + H(+) = 3'-dephospho-CoA + diphosphate [RHEA:19801]
Step 5 of 5: dephospho-CoA kinase (EC 2.7.1.24). Genes: coaE (DK389_11165, A0A2U8W4H8)
  3'-dephospho-CoA + ATP = ADP + CoA + H(+) [RHEA:18245]
